Bacterial cellulose biosynthesis in Microvirga thermotolerans

Class: Glycan metabolism. Proteins placed by automatic annotation (unreviewed entries).

Member: cellulose synthase (UDP-forming) (EC 2.4.1.12). Genes: bcsA (GDR74_03125, A0A5P9JZD0)
  [(1->4)-beta-D-glucosyl](n) + UDP-alpha-D-glucose = [(1->4)-beta-D-glucosyl](n+1) + UDP + H(+) [RHEA:19929]
Other members. Genes: GDR74_03120 (A0A5P9JSD0)
